Fatty acid biosynthesis in Sutterella wadsworthensis HGA0223

Class: Lipid metabolism. Proteins placed by automatic annotation (unreviewed entries).

Member: enoyl-[acyl-carrier-protein] reductase (NADH) (EC 1.3.1.9). Genes: HMPREF1476_00181 (S3C6U7)
  a 2,3-saturated acyl-[ACP] + NAD(+) = a (2E)-enoyl-[ACP] + NADH + H(+) [RHEA:10240]
Member: beta-ketoacyl-[acyl-carrier-protein] synthase III (EC 2.3.1.180). Genes: fabH (HMPREF1476_01822, S3BG17)
  malonyl-[ACP] + acetyl-CoA + H(+) = 3-oxobutanoyl-[ACP] + CO2 + CoA [RHEA:12080]
Member: 3-oxoacyl-[acyl-carrier-protein] reductase (EC 1.1.1.100). Genes: HMPREF1476_01820 (S3BAG8)
  a (3R)-hydroxyacyl-[ACP] + NADP(+) = a 3-oxoacyl-[ACP] + NADPH + H(+) [RHEA:17397]
Member: beta-ketoacyl-[acyl-carrier-protein] synthase I (EC 2.3.1.41); beta-ketoacyl-[acyl-carrier-protein] synthase II (EC 2.3.1.179). Genes: HMPREF1476_01818 (S3BCW0)
  a fatty acyl-[ACP] + malonyl-[ACP] + H(+) = a 3-oxoacyl-[ACP] + holo-[ACP] + CO2 [RHEA:22836]
  (9Z)-hexadecenoyl-[ACP] + malonyl-[ACP] + H(+) = 3-oxo-(11Z)-octadecenoyl-[ACP] + holo-[ACP] + CO2 [RHEA:55040]
Other members. Genes: acpP (HMPREF1476_01819, S3BW09), HMPREF1476_00124 (S3C6P0)
